AGORA2 Flavonifractor plautii ERR2221213: Transport, extracellular (part 2 of 2)
Organism: Flavonifractor plautii ERR2221213
138 reactions and 142 genes.

reaction | equation | compartment | EC | gene rule | PMID
GLYLEUPEPT1tc: Transport of Glycylleucine by the Apical Pept1 Amino Acid Transporters | Glycylleucine [extracellular space] + H+ [extracellular space] => Glycylleucine [cytosol] + H+ [cytosol] | several | - | (ERR2221213.contigs.RAST.CDS.4346 or ERR2221213.contigs.RAST.CDS.2484 or ERR2221213.contigs.RAST.CDS.1651 or ERR2221213.contigs.RAST.CDS.1681 or ERR2221213.contigs.RAST.CDS.3569 or ERR2221213.contigs.RAST.CDS.631 or ERR2221213.contigs.RAST.CDS.3568 or ERR2221213.contigs.RAST.CDS.2813) or (ERR2221213.contigs.RAST.CDS.4348 or ERR2221213.contigs.RAST.CDS.1683 or ERR2221213.contigs.RAST.CDS.1653 or ERR2221213.contigs.RAST.CDS.629) or (ERR2221213.contigs.RAST.CDS.4347 or ERR2221213.contigs.RAST.CDS.2485 or ERR2221213.contigs.RAST.CDS.1682 or ERR2221213.contigs.RAST.CDS.630 or ERR2221213.contigs.RAST.CDS.2817) or (ERR2221213.contigs.RAST.CDS.3516 or ERR2221213.contigs.RAST.CDS.2782 or ERR2221213.contigs.RAST.CDS.2488) or (ERR2221213.contigs.RAST.CDS.4328 or ERR2221213.contigs.RAST.CDS.632 or ERR2221213.contigs.RAST.CDS.1655 or ERR2221213.contigs.RAST.CDS.4345 or ERR2221213.contigs.RAST.CDS.1656 or ERR2221213.contigs.RAST.CDS.1685 or ERR2221213.contigs.RAST.CDS.1657 or ERR2221213.contigs.RAST.CDS.3564 or ERR2221213.contigs.RAST.CDS.2816) | -
GLYMETabc: Glycyl-L-methionine transport via ABC system | ATP [cytosol] + Glycyl-L-methionine [extracellular space] + H2O [cytosol] => ADP [cytosol] + Glycyl-L-methionine [cytosol] + H+ [cytosol] + phosphate [cytosol] | several | - | (ERR2221213.contigs.RAST.CDS.1681 or ERR2221213.contigs.RAST.CDS.3569 or ERR2221213.contigs.RAST.CDS.631 or ERR2221213.contigs.RAST.CDS.3568 or ERR2221213.contigs.RAST.CDS.2813 or ERR2221213.contigs.RAST.CDS.4346 or ERR2221213.contigs.RAST.CDS.2484 or ERR2221213.contigs.RAST.CDS.1651) or (ERR2221213.contigs.RAST.CDS.629 or ERR2221213.contigs.RAST.CDS.1653 or ERR2221213.contigs.RAST.CDS.1683 or ERR2221213.contigs.RAST.CDS.4348) or (ERR2221213.contigs.RAST.CDS.2485 or ERR2221213.contigs.RAST.CDS.630 or ERR2221213.contigs.RAST.CDS.1682 or ERR2221213.contigs.RAST.CDS.4347 or ERR2221213.contigs.RAST.CDS.2817) or (ERR2221213.contigs.RAST.CDS.3516 or ERR2221213.contigs.RAST.CDS.2488 or ERR2221213.contigs.RAST.CDS.2782) or (ERR2221213.contigs.RAST.CDS.4345 or ERR2221213.contigs.RAST.CDS.4328 or ERR2221213.contigs.RAST.CDS.632 or ERR2221213.contigs.RAST.CDS.1655 or ERR2221213.contigs.RAST.CDS.1657 or ERR2221213.contigs.RAST.CDS.3564 or ERR2221213.contigs.RAST.CDS.2816 or ERR2221213.contigs.RAST.CDS.1656 or ERR2221213.contigs.RAST.CDS.1685) | -
GLYPHEabc: Glycyl-L-phenylalanine transport via ABC system | ATP [cytosol] + Glycylphenylalanine [extracellular space] + H2O [cytosol] => ADP [cytosol] + Glycylphenylalanine [cytosol] + H+ [cytosol] + phosphate [cytosol] | several | - | (ERR2221213.contigs.RAST.CDS.2813 or ERR2221213.contigs.RAST.CDS.3568 or ERR2221213.contigs.RAST.CDS.3569 or ERR2221213.contigs.RAST.CDS.631 or ERR2221213.contigs.RAST.CDS.1681 or ERR2221213.contigs.RAST.CDS.1651 or ERR2221213.contigs.RAST.CDS.2484 or ERR2221213.contigs.RAST.CDS.4346) or (ERR2221213.contigs.RAST.CDS.629 or ERR2221213.contigs.RAST.CDS.1653 or ERR2221213.contigs.RAST.CDS.1683 or ERR2221213.contigs.RAST.CDS.4348) or (ERR2221213.contigs.RAST.CDS.2817 or ERR2221213.contigs.RAST.CDS.2485 or ERR2221213.contigs.RAST.CDS.1682 or ERR2221213.contigs.RAST.CDS.630 or ERR2221213.contigs.RAST.CDS.4347) or (ERR2221213.contigs.RAST.CDS.2488 or ERR2221213.contigs.RAST.CDS.3516 or ERR2221213.contigs.RAST.CDS.2782) or (ERR2221213.contigs.RAST.CDS.4345 or ERR2221213.contigs.RAST.CDS.1655 or ERR2221213.contigs.RAST.CDS.632 or ERR2221213.contigs.RAST.CDS.4328 or ERR2221213.contigs.RAST.CDS.3564 or ERR2221213.contigs.RAST.CDS.2816 or ERR2221213.contigs.RAST.CDS.1657 or ERR2221213.contigs.RAST.CDS.1685 or ERR2221213.contigs.RAST.CDS.1656) | -
GLYPROabc: Glycyl-L-proline transport via ABC system | ATP [cytosol] + Glycylproline [extracellular space] + H2O [cytosol] => ADP [cytosol] + Glycylproline [cytosol] + H+ [cytosol] + phosphate [cytosol] | several | - | (ERR2221213.contigs.RAST.CDS.2484 or ERR2221213.contigs.RAST.CDS.4346 or ERR2221213.contigs.RAST.CDS.1651 or ERR2221213.contigs.RAST.CDS.3568 or ERR2221213.contigs.RAST.CDS.3569 or ERR2221213.contigs.RAST.CDS.631 or ERR2221213.contigs.RAST.CDS.1681 or ERR2221213.contigs.RAST.CDS.2813) or (ERR2221213.contigs.RAST.CDS.4348 or ERR2221213.contigs.RAST.CDS.1653 or ERR2221213.contigs.RAST.CDS.1683 or ERR2221213.contigs.RAST.CDS.629) or (ERR2221213.contigs.RAST.CDS.4347 or ERR2221213.contigs.RAST.CDS.1682 or ERR2221213.contigs.RAST.CDS.630 or ERR2221213.contigs.RAST.CDS.2485 or ERR2221213.contigs.RAST.CDS.2817) or (ERR2221213.contigs.RAST.CDS.3516 or ERR2221213.contigs.RAST.CDS.2782 or ERR2221213.contigs.RAST.CDS.2488) or (ERR2221213.contigs.RAST.CDS.4345 or ERR2221213.contigs.RAST.CDS.1655 or ERR2221213.contigs.RAST.CDS.4328 or ERR2221213.contigs.RAST.CDS.632 or ERR2221213.contigs.RAST.CDS.2816 or ERR2221213.contigs.RAST.CDS.3564 or ERR2221213.contigs.RAST.CDS.1657 or ERR2221213.contigs.RAST.CDS.1656 or ERR2221213.contigs.RAST.CDS.1685) | -
GLYTYRabc: Glycyl-L-tyrosine transport via ABC system | ATP [cytosol] + Glycyl-L-tyrosine [extracellular space] + H2O [cytosol] => ADP [cytosol] + Glycyl-L-tyrosine [cytosol] + H+ [cytosol] + phosphate [cytosol] | several | - | (ERR2221213.contigs.RAST.CDS.2484 or ERR2221213.contigs.RAST.CDS.4346 or ERR2221213.contigs.RAST.CDS.1651 or ERR2221213.contigs.RAST.CDS.3568 or ERR2221213.contigs.RAST.CDS.3569 or ERR2221213.contigs.RAST.CDS.631 or ERR2221213.contigs.RAST.CDS.1681 or ERR2221213.contigs.RAST.CDS.2813) or (ERR2221213.contigs.RAST.CDS.629 or ERR2221213.contigs.RAST.CDS.1683 or ERR2221213.contigs.RAST.CDS.1653 or ERR2221213.contigs.RAST.CDS.4348) or (ERR2221213.contigs.RAST.CDS.2817 or ERR2221213.contigs.RAST.CDS.2485 or ERR2221213.contigs.RAST.CDS.630 or ERR2221213.contigs.RAST.CDS.1682 or ERR2221213.contigs.RAST.CDS.4347) or (ERR2221213.contigs.RAST.CDS.3516 or ERR2221213.contigs.RAST.CDS.2488 or ERR2221213.contigs.RAST.CDS.2782) or (ERR2221213.contigs.RAST.CDS.632 or ERR2221213.contigs.RAST.CDS.4328 or ERR2221213.contigs.RAST.CDS.1655 or ERR2221213.contigs.RAST.CDS.4345 or ERR2221213.contigs.RAST.CDS.1685 or ERR2221213.contigs.RAST.CDS.1656 or ERR2221213.contigs.RAST.CDS.1657 or ERR2221213.contigs.RAST.CDS.2816 or ERR2221213.contigs.RAST.CDS.3564) | -
H2Ot: H2O Transport via Diffusion | H2O [extracellular space] <=> H2O [cytosol] | several | - | - | -
HEMEti: Heme transport via ABC system | ATP [cytosol] + H2O [cytosol] + Protoheme [extracellular space] => ADP [cytosol] + H+ [cytosol] + Protoheme [cytosol] + phosphate [cytosol] | several | 3.6.3.41 | - | -
HEXSabc: hexanesulfonate transport via ABC system | ATP [cytosol] + H2O [cytosol] + hexanesulfonate [extracellular space] => ADP [cytosol] + H+ [cytosol] + hexanesulfonate [cytosol] + phosphate [cytosol] | several | - | unknown gene and ERR2221213.contigs.RAST.CDS.3878 and unknown gene | -
HG2abc: Mercury (Hg+2) ABC transporter | ATP [cytosol] + H2O [cytosol] + Hg2+ [cytosol] => ADP [cytosol] + H+ [cytosol] + Hg2+ [extracellular space] + phosphate [cytosol] | several | - | ERR2221213.contigs.RAST.CDS.1112 or ERR2221213.contigs.RAST.CDS.3707 or ERR2221213.contigs.RAST.CDS.1072 or ERR2221213.contigs.RAST.CDS.3012 or ERR2221213.contigs.RAST.CDS.2850 | -
HYXNt: Hypoxanthine Transport | Hypoxanthine [extracellular space] <=> Hypoxanthine [cytosol] | several | - | ERR2221213.contigs.RAST.CDS.2030 | -
ILEabc: L-isoleucine transport via ABC system | ATP [cytosol] + H2O [cytosol] + L-isoleucine [extracellular space] => ADP [cytosol] + H+ [cytosol] + L-isoleucine [cytosol] + phosphate [cytosol] | several | - | ERR2221213.contigs.RAST.CDS.3689 or ERR2221213.contigs.RAST.CDS.3694 or ERR2221213.contigs.RAST.CDS.3691 or ERR2221213.contigs.RAST.CDS.3690 or ERR2221213.contigs.RAST.CDS.3692 | -
ILEt2r: L-isoleucine reversible transport via proton symport | H+ [extracellular space] + L-isoleucine [extracellular space] <=> H+ [cytosol] + L-isoleucine [cytosol] | several | - | (ERR2221213.contigs.RAST.CDS.4050 or ERR2221213.contigs.RAST.CDS.715) or (ERR2221213.contigs.RAST.CDS.3670 or ERR2221213.contigs.RAST.CDS.3671) | -
ISETACabc: isethionate transport via ABC system | ATP [cytosol] + H2O [cytosol] + Isethionic acid [extracellular space] => ADP [cytosol] + H+ [cytosol] + Isethionic acid [cytosol] + phosphate [cytosol] | several | - | unknown gene and ERR2221213.contigs.RAST.CDS.3878 and unknown gene | -
LCYSTabc: L-cysteate transport via ABC system | L-cysteate(1-) [extracellular space] + ATP [cytosol] + H2O [cytosol] => L-cysteate(1-) [cytosol] + ADP [cytosol] + H+ [cytosol] + phosphate [cytosol] | several | - | ERR2221213.contigs.RAST.CDS.3878 and unknown genes | -
LEUabc: L-leucine transport via ABC system | ATP [cytosol] + H2O [cytosol] + L-leucine [extracellular space] => ADP [cytosol] + H+ [cytosol] + L-leucine [cytosol] + phosphate [cytosol] | several | - | ERR2221213.contigs.RAST.CDS.3689 or ERR2221213.contigs.RAST.CDS.3694 or ERR2221213.contigs.RAST.CDS.3691 or ERR2221213.contigs.RAST.CDS.3690 or ERR2221213.contigs.RAST.CDS.3692 | -
LEUt2r: L-leucine reversible transport via proton symport | H+ [extracellular space] + L-leucine [extracellular space] <=> H+ [cytosol] + L-leucine [cytosol] | several | - | (ERR2221213.contigs.RAST.CDS.4050 or ERR2221213.contigs.RAST.CDS.715) or (ERR2221213.contigs.RAST.CDS.3670 or ERR2221213.contigs.RAST.CDS.3671) | -
MALTHXabc: maltohexaose transport via ABC system | ATP [cytosol] + H2O [cytosol] + Maltohexaose [extracellular space] => ADP [cytosol] + H+ [cytosol] + Maltohexaose [cytosol] + phosphate [cytosol] | several | - | ERR2221213.contigs.RAST.CDS.2548 | -
MALTTRabc: Maltotriose transport via ABC system | ATP [cytosol] + H2O [cytosol] + maltotriose [extracellular space] => ADP [cytosol] + H+ [cytosol] + maltotriose [cytosol] + phosphate [cytosol] | several | 3.6.3 | unknown genes and ERR2221213.contigs.RAST.CDS.2548 | -
MALTabc: maltose transport via ABC system | ATP [cytosol] + H2O [cytosol] + Maltose [extracellular space] => ADP [cytosol] + H+ [cytosol] + Maltose [cytosol] + phosphate [cytosol] | several | 3.6.3.19 | ERR2221213.contigs.RAST.CDS.2548 or (ERR2221213.contigs.RAST.CDS.1467 or ERR2221213.contigs.RAST.CDS.911) | -
MALTpts: maltose transport via PEP:Pyr PTS | Maltose [extracellular space] + Phosphoenolpyruvate [cytosol] => Maltose 6-phosphate [cytosol] + Pyruvate [cytosol] | several | - | ERR2221213.contigs.RAST.CDS.759 and unknown genes and ERR2221213.contigs.RAST.CDS.758 | -
MANpts: D-mannose transport via PEP:Pyr PTS | D-Mannose [extracellular space] + Phosphoenolpyruvate [cytosol] => D-Mannose 6-phosphate [cytosol] + Pyruvate [cytosol] | several | - | unknown genes and ERR2221213.contigs.RAST.CDS.759 and ERR2221213.contigs.RAST.CDS.758 | -
METALAabc: L-methionyl-L-alanine transport via ABC system | ATP [cytosol] + H2O [cytosol] + L-methionyl-L-alanine [extracellular space] => ADP [cytosol] + H+ [cytosol] + L-methionyl-L-alanine [cytosol] + phosphate [cytosol] | several | - | (ERR2221213.contigs.RAST.CDS.1681 or ERR2221213.contigs.RAST.CDS.3568 or ERR2221213.contigs.RAST.CDS.3569 or ERR2221213.contigs.RAST.CDS.631 or ERR2221213.contigs.RAST.CDS.2813 or ERR2221213.contigs.RAST.CDS.4346 or ERR2221213.contigs.RAST.CDS.2484 or ERR2221213.contigs.RAST.CDS.1651) or (ERR2221213.contigs.RAST.CDS.1683 or ERR2221213.contigs.RAST.CDS.1653 or ERR2221213.contigs.RAST.CDS.629 or ERR2221213.contigs.RAST.CDS.4348) or (ERR2221213.contigs.RAST.CDS.2817 or ERR2221213.contigs.RAST.CDS.630 or ERR2221213.contigs.RAST.CDS.1682 or ERR2221213.contigs.RAST.CDS.2485 or ERR2221213.contigs.RAST.CDS.4347) or (ERR2221213.contigs.RAST.CDS.3516 or ERR2221213.contigs.RAST.CDS.2488 or ERR2221213.contigs.RAST.CDS.2782) or (ERR2221213.contigs.RAST.CDS.1657 or ERR2221213.contigs.RAST.CDS.3564 or ERR2221213.contigs.RAST.CDS.2816 or ERR2221213.contigs.RAST.CDS.1685 or ERR2221213.contigs.RAST.CDS.1656 or ERR2221213.contigs.RAST.CDS.4345 or ERR2221213.contigs.RAST.CDS.632 or ERR2221213.contigs.RAST.CDS.4328 or ERR2221213.contigs.RAST.CDS.1655) | -
METDabc: D-methionine transport via ABC system | ATP [cytosol] + H2O [cytosol] + D-Methionine [extracellular space] => ADP [cytosol] + H+ [cytosol] + D-Methionine [cytosol] + phosphate [cytosol] | several | - | (ERR2221213.contigs.RAST.CDS.1060 or ERR2221213.contigs.RAST.CDS.3028) and unknown gene and (ERR2221213.contigs.RAST.CDS.1058 or ERR2221213.contigs.RAST.CDS.3029) | -
METSOX1abc: L-methionine S-oxide transport via ABC system | ATP [cytosol] + H2O [cytosol] + L-Methionine Sulfoxide [extracellular space] => ADP [cytosol] + H+ [cytosol] + L-Methionine Sulfoxide [cytosol] + phosphate [cytosol] | several | - | unknown gene and (ERR2221213.contigs.RAST.CDS.1060 or ERR2221213.contigs.RAST.CDS.3028) and (ERR2221213.contigs.RAST.CDS.1058 or ERR2221213.contigs.RAST.CDS.3029) | -
METSOX2abc: L-methionine R-oxide transport via ABC system | ATP [cytosol] + H2O [cytosol] + L-methionine-R-sulfoxide [extracellular space] => ADP [cytosol] + H+ [cytosol] + L-methionine-R-sulfoxide [cytosol] + phosphate [cytosol] | several | - | (ERR2221213.contigs.RAST.CDS.3029 or ERR2221213.contigs.RAST.CDS.1058) and (ERR2221213.contigs.RAST.CDS.3028 or ERR2221213.contigs.RAST.CDS.1060) and unknown gene | -
METabc: L-methionine transport via ABC system | ATP [cytosol] + H2O [cytosol] + L-methionine [extracellular space] => ADP [cytosol] + H+ [cytosol] + L-methionine [cytosol] + phosphate [cytosol] | several | - | (ERR2221213.contigs.RAST.CDS.1060 or ERR2221213.contigs.RAST.CDS.3028) and unknown gene and (ERR2221213.contigs.RAST.CDS.1058 or ERR2221213.contigs.RAST.CDS.3029) | -
MK7te: Menaquinone secretion (menaquinone 7) | Menaquinone 7 [extracellular space] => Menaquinone 7 [cytosol] | several | - | - | -
MNLpts: mannitol transport via PEP:Pyr PTS | D-Mannitol [extracellular space] + Phosphoenolpyruvate [cytosol] => D-Mannitol 1-phosphate [cytosol] + Pyruvate [cytosol] | several | - | ERR2221213.contigs.RAST.CDS.759 and unknown genes and ERR2221213.contigs.RAST.CDS.758 and unknown gene | -
MNt2: manganese transport in via proton symport | H+ [extracellular space] + Mn2+ [extracellular space] => H+ [cytosol] + Mn2+ [cytosol] | several | - | - | -
MOPSabc: MOPS transport via ABC system | ATP [cytosol] + H2O [cytosol] + 3-(n-Morpholino)Propanesulfonic Acid [extracellular space] => ADP [cytosol] + H+ [cytosol] + 3-(n-Morpholino)Propanesulfonic Acid [cytosol] + phosphate [cytosol] | several | - | unknown genes and ERR2221213.contigs.RAST.CDS.3878 | -
MSO3abc: methanesulfonate transport via ABC system (periplasm) | ATP [cytosol] + H2O [cytosol] + methanesulfonate [extracellular space] => ADP [cytosol] + H+ [cytosol] + methanesulfonate [cytosol] + phosphate [cytosol] | several | - | unknown genes and ERR2221213.contigs.RAST.CDS.3878 | -
NAt3_1: Sodium Proton Antiporter (H:Na Is 1:1) | H+ [extracellular space] + Sodium [cytosol] <=> H+ [cytosol] + Sodium [extracellular space] | several | - | (ERR2221213.contigs.RAST.CDS.2497 or ERR2221213.contigs.RAST.CDS.476 or ERR2221213.contigs.RAST.CDS.2183 or ERR2221213.contigs.RAST.CDS.475 or ERR2221213.contigs.RAST.CDS.2445) or (unknown gene and (ERR2221213.contigs.RAST.CDS.2445 or ERR2221213.contigs.RAST.CDS.2183 or ERR2221213.contigs.RAST.CDS.476 or ERR2221213.contigs.RAST.CDS.475 or ERR2221213.contigs.RAST.CDS.2497)) | -
NH4tb: Transport of Ammonium ion | Ammonium [extracellular space] <=> Ammonium [cytosol] | several | 3.2.1.18 | - | -
NMNP: NMN permease | NMN [extracellular space] => NMN [cytosol] | several | - | - | -
NO3abc: nitrate transport via ABC system | ATP [cytosol] + H2O [cytosol] + Nitrate [extracellular space] => ADP [cytosol] + H+ [cytosol] + Nitrate [cytosol] + phosphate [cytosol] | several | - | ERR2221213.contigs.RAST.CDS.1003 | -
O2t5i: O2 transport in via diffusion | O2 [extracellular space] => O2 [cytosol] | several | - | - | -
OCDCAt2: Octadecanoate transport via proton symport | H+ [extracellular space] + octadecanoate (n-C18:0) [extracellular space] => H+ [cytosol] + octadecanoate (n-C18:0) [cytosol] | several | - | - | -
PBt: Lead (Pb+2) ABC transporter | ATP [cytosol] + H2O [cytosol] + Lead [cytosol] => ADP [cytosol] + H+ [cytosol] + Lead [extracellular space] + phosphate [cytosol] | several | - | ERR2221213.contigs.RAST.CDS.1112 or ERR2221213.contigs.RAST.CDS.1072 or ERR2221213.contigs.RAST.CDS.3012 or ERR2221213.contigs.RAST.CDS.3707 or ERR2221213.contigs.RAST.CDS.2850 | -
PHEt2r: L-phenylalanine reversible transport via proton symport | H+ [extracellular space] + L-phenylalanine [extracellular space] <=> H+ [cytosol] + L-phenylalanine [cytosol] | several | - | - | -
PIabc: phosphate transport via ABC system | ATP [cytosol] + H2O [cytosol] + phosphate [extracellular space] => ADP [cytosol] + H+ [cytosol] + 2 phosphate [cytosol] | several | 3.6.3.27 | (ERR2221213.contigs.RAST.CDS.518 or ERR2221213.contigs.RAST.CDS.309) and ERR2221213.contigs.RAST.CDS.515 and ERR2221213.contigs.RAST.CDS.516 and ERR2221213.contigs.RAST.CDS.517 | -
PIt6bi: PIt6b irreversible | H+ [extracellular space] + phosphate [extracellular space] => H+ [cytosol] + phosphate [cytosol] | several | - | ERR2221213.contigs.RAST.CDS.909 | -
PIt7ir | 3 Sodium [extracellular space] + phosphate [extracellular space] => 3 Sodium [cytosol] + phosphate [cytosol] | several | - | ERR2221213.contigs.RAST.CDS.4020 or ERR2221213.contigs.RAST.CDS.3993 | -
PNTOt4: Pantothenate sodium symporter | Sodium [extracellular space] + (R)-Pantothenate [extracellular space] => Sodium [cytosol] + (R)-Pantothenate [cytosol] | several | - | - | -
PPIt2e: Diphosphate export via proton symport | H+ [cytosol] + Diphosphate [cytosol] => H+ [extracellular space] + Diphosphate [extracellular space] | several | - | ERR2221213.contigs.RAST.CDS.909 | -
PROabc: L-proline transport via ABC system | ATP [cytosol] + H2O [cytosol] + L-proline [extracellular space] => ADP [cytosol] + H+ [cytosol] + phosphate [cytosol] + L-proline [cytosol] | several | - | (ERR2221213.contigs.RAST.CDS.2124 or ERR2221213.contigs.RAST.CDS.288) or (ERR2221213.contigs.RAST.CDS.286 or ERR2221213.contigs.RAST.CDS.2123) | -
PTRCabc: Putrescine-ABC transport | ATP [cytosol] + H2O [cytosol] + Putrescine [extracellular space] => ADP [cytosol] + H+ [cytosol] + phosphate [cytosol] + Putrescine [cytosol] | several | 3.6.3.31 | ERR2221213.contigs.RAST.CDS.3097 and ERR2221213.contigs.RAST.CDS.3095 and unknown gene and ERR2221213.contigs.RAST.CDS.3096 and ERR2221213.contigs.RAST.CDS.3094 and unknown genes | -
RIBFLVt2r: riboflavin transport in via proton symport reversible | H+ [extracellular space] + Riboflavin [extracellular space] <=> H+ [cytosol] + Riboflavin [cytosol] | several | - | ERR2221213.contigs.RAST.CDS.872 or ERR2221213.contigs.RAST.CDS.2835 | -
SALCpts: salicin transport via PEP:Pyr PTS | Phosphoenolpyruvate [cytosol] + Salicin [extracellular space] => Pyruvate [cytosol] + Salicin 6-phosphate [cytosol] | several | - | unknown gene and ERR2221213.contigs.RAST.CDS.758 and ERR2221213.contigs.RAST.CDS.759 and unknown genes | -
SBTpts: D sorbitol transport via PEPPyr PTS | Phosphoenolpyruvate [cytosol] + D-glucitol [extracellular space] => Pyruvate [cytosol] + D-Sorbitol 6-phosphate [cytosol] | several | - | unknown genes and ERR2221213.contigs.RAST.CDS.759 and unknown gene and ERR2221213.contigs.RAST.CDS.758 | -
SO4t2: sulfate transport in via proton symport | H+ [extracellular space] + sulfate [extracellular space] <=> H+ [cytosol] + sulfate [cytosol] | several | - | - | -
SPMDabc: spermidine transport via ABC system | ATP [cytosol] + H2O [cytosol] + Spermidine [extracellular space] => ADP [cytosol] + H+ [cytosol] + phosphate [cytosol] + Spermidine [cytosol] | several | 3.6.3.31 | unknown gene and ERR2221213.contigs.RAST.CDS.3094 and unknown genes and ERR2221213.contigs.RAST.CDS.3095 and ERR2221213.contigs.RAST.CDS.3097 and ERR2221213.contigs.RAST.CDS.3096 | -
SUCCt2r: succinate transport via proton symport | H+ [extracellular space] + Succinate [extracellular space] <=> H+ [cytosol] + Succinate [cytosol] | several | - | - | -
SUCpts: sucrose transport via PEP:Pyr PTS | Phosphoenolpyruvate [cytosol] + Sucrose [extracellular space] => Pyruvate [cytosol] + Sucrose 6-phosphate [cytosol] | several | 2.7.1.69 | ERR2221213.contigs.RAST.CDS.759 and unknown genes and ERR2221213.contigs.RAST.CDS.758 | -
SULFACabc: sulfoacetate transport via ABC system | ATP [cytosol] + H2O [cytosol] + sulfoacetate [extracellular space] => ADP [cytosol] + H+ [cytosol] + phosphate [cytosol] + sulfoacetate [cytosol] | several | - | unknown gene and ERR2221213.contigs.RAST.CDS.3878 and unknown gene | -
TAURabc: taurine transport via ABC system | ATP [cytosol] + H2O [cytosol] + Taurine [extracellular space] => ADP [cytosol] + H+ [cytosol] + phosphate [cytosol] + Taurine [cytosol] | several | 3.6.3.36 | unknown genes and ERR2221213.contigs.RAST.CDS.3878) or ERR2221213.contigs.RAST.CDS.1003 | -
THMabc: thiamine transport via ABC system | ATP [cytosol] + H2O [cytosol] + Thiamin [extracellular space] => ADP [cytosol] + H+ [cytosol] + phosphate [cytosol] + Thiamin [cytosol] | several | - | ERR2221213.contigs.RAST.CDS.2801 and unknown gene and ERR2221213.contigs.RAST.CDS.2802 | -
THMt3: Thiamine Transport in via Proton Antiport | H+ [cytosol] + Thiamin [extracellular space] <=> H+ [extracellular space] + Thiamin [cytosol] | several | - | ERR2221213.contigs.RAST.CDS.2428 | -
TREpts: trehalose transport via PEP:Pyr PTS | Phosphoenolpyruvate [cytosol] + Trehalose [extracellular space] => Pyruvate [cytosol] + alpha,alpha-Trehalose 6-phosphate [cytosol] | several | 2.7.1.69 | ERR2221213.contigs.RAST.CDS.759 and unknown gene and ERR2221213.contigs.RAST.CDS.758 and unknown gene | -
TRPt2r: L-tryptophan reversible transport via proton symport | H+ [extracellular space] + L-tryptophan [extracellular space] <=> H+ [cytosol] + L-tryptophan [cytosol] | several | - | - | -
TTDCAt2: Tetradecanoate transport via proton symport | H+ [extracellular space] + tetradecanoate (n-C14:0) [extracellular space] => H+ [cytosol] + tetradecanoate (n-C14:0) [cytosol] | several | - | - | -
TYRt2r: L-tyrosine reversible transport via proton symport | H+ [extracellular space] + L-tyrosine [extracellular space] <=> H+ [cytosol] + L-tyrosine [cytosol] | several | - | - | -
URAt2: uracil transport in via proton symport | H+ [extracellular space] + uracil [extracellular space] => H+ [cytosol] + uracil [cytosol] | several | - | ERR2221213.contigs.RAST.CDS.2428 or ERR2221213.contigs.RAST.CDS.2663 | -
VALabc: L-valine transport via ABC system | ATP [cytosol] + H2O [cytosol] + L-valine [extracellular space] => ADP [cytosol] + H+ [cytosol] + phosphate [cytosol] + L-valine [cytosol] | several | - | ERR2221213.contigs.RAST.CDS.3689 or ERR2221213.contigs.RAST.CDS.3694 or ERR2221213.contigs.RAST.CDS.3691 or ERR2221213.contigs.RAST.CDS.3690 or ERR2221213.contigs.RAST.CDS.3692 | -
VALt2r: L-valine reversible transport via proton symport | H+ [extracellular space] + L-valine [extracellular space] <=> H+ [cytosol] + L-valine [cytosol] | several | - | (ERR2221213.contigs.RAST.CDS.4050 or ERR2221213.contigs.RAST.CDS.715) or (ERR2221213.contigs.RAST.CDS.3670 or ERR2221213.contigs.RAST.CDS.3671) | -
XANt2: xanthine transport in via proton symport | H+ [extracellular space] + Xanthine [extracellular space] => H+ [cytosol] + Xanthine [cytosol] | several | - | ERR2221213.contigs.RAST.CDS.160 | -
ZNabc: zinc transport via ABC system | ATP [cytosol] + H2O [cytosol] + Zinc [extracellular space] => ADP [cytosol] + H+ [cytosol] + phosphate [cytosol] + Zinc [cytosol] | several | 3.6.3.5 | unknown gene and ERR2221213.contigs.RAST.CDS.1669 and ERR2221213.contigs.RAST.CDS.1671 | -
r1144: Major Facilitator (Mfs) Tcdb:2.A.18.6.3 | L-glutamate [extracellular space] + Sodium [extracellular space] => L-glutamate [cytosol] + Sodium [cytosol] | several | - | ERR2221213.contigs.RAST.CDS.729 or (ERR2221213.contigs.RAST.CDS.3574 or ERR2221213.contigs.RAST.CDS.3578) | -
r1667: Y+Lat2 Utilized Transport | L-arginine [extracellular space] + Ornithine [cytosol] <=> L-arginine [cytosol] + Ornithine [extracellular space] | several | - | ERR2221213.contigs.RAST.CDS.217 or ERR2221213.contigs.RAST.CDS.2958 | -
r2137: Major Facilitator(MFS) TCDB:2.A.1.14.6 | Chloride [extracellular space] <=> Chloride [cytosol] | several | - | - | -
Cuabc: Copper transport via ABC system | ATP [cytosol] + Cu2+ [extracellular space] + H2O [cytosol] => ADP [cytosol] + Cu2+ [cytosol] + H+ [cytosol] + phosphate [cytosol] | several | 3.6.3.4 | ERR2221213.contigs.RAST.CDS.3707 or ERR2221213.contigs.RAST.CDS.3012 or ERR2221213.contigs.RAST.CDS.1072 or ERR2221213.contigs.RAST.CDS.2850 or ERR2221213.contigs.RAST.CDS.1112 | -
Cut1: Copper export via ATPase | ATP [cytosol] + Cu2+ [cytosol] + H2O [cytosol] => ADP [cytosol] + Cu2+ [extracellular space] + H+ [cytosol] + phosphate [cytosol] | several | 3.6.3, 3.6.3.4 | ERR2221213.contigs.RAST.CDS.1112 or ERR2221213.contigs.RAST.CDS.3707 or ERR2221213.contigs.RAST.CDS.3012 or ERR2221213.contigs.RAST.CDS.1072 or ERR2221213.contigs.RAST.CDS.2850 | -
HKt: H+/K+ Gastric/Non-Gastric P-ATPase And ABC ATPase | ATP [cytosol] + H2O [cytosol] + potassium [extracellular space] => ADP [cytosol] + H+ [extracellular space] + potassium [cytosol] + phosphate [cytosol] | several | 3.6.3.10, 3.6.3.12 | ERR2221213.contigs.RAST.CDS.1260 or ERR2221213.contigs.RAST.CDS.1261 or ERR2221213.contigs.RAST.CDS.1259 | -
Kt1r: potassium transport via uniport reversible (facilitated diffusion) | potassium [extracellular space] <=> potassium [cytosol] | several | - | - | -
Kt3: potassium proton antiporter irreversible | H+ [extracellular space] + potassium [cytosol] => H+ [cytosol] + potassium [extracellular space] | several | - | ERR2221213.contigs.RAST.CDS.1702 or ERR2221213.contigs.RAST.CDS.3002 or (ERR2221213.contigs.RAST.CDS.3003 or ERR2221213.contigs.RAST.CDS.1703 or ERR2221213.contigs.RAST.CDS.282) | -
MG2abc: magnesium transport via ABC system | ATP [cytosol] + H2O [cytosol] + magnesium [extracellular space] => ADP [cytosol] + H+ [cytosol] + magnesium [cytosol] + phosphate [cytosol] | several | 3.6.3.2 | - | -
MGt5: magnesium transport in/out via permease (no H+) | magnesium [cytosol] <=> magnesium [extracellular space] | several | - | ERR2221213.contigs.RAST.CDS.2764 | -
RIBABCte: D-ribose transport out via ABC system | ATP [cytosol] + H2O [cytosol] + D-ribose [cytosol] => ADP [cytosol] + H+ [cytosol] + phosphate [cytosol] + D-ribose [extracellular space] | several | - | (ERR2221213.contigs.RAST.CDS.1897 or ERR2221213.contigs.RAST.CDS.3645) and ERR2221213.contigs.RAST.CDS.1900 and unknown gene and (ERR2221213.contigs.RAST.CDS.3644 or ERR2221213.contigs.RAST.CDS.1896 or ERR2221213.contigs.RAST.CDS.2238 or ERR2221213.contigs.RAST.CDS.3858) | -
RIBabc: D-ribose transport via ABC system | ATP [cytosol] + H2O [cytosol] + D-ribose [extracellular space] => ADP [cytosol] + H+ [cytosol] + phosphate [cytosol] + D-ribose [cytosol] | several | 3.6.3.17 | unknown gene and ERR2221213.contigs.RAST.CDS.1900 and (ERR2221213.contigs.RAST.CDS.1897 or ERR2221213.contigs.RAST.CDS.3645) and (ERR2221213.contigs.RAST.CDS.3644 or ERR2221213.contigs.RAST.CDS.2238 or ERR2221213.contigs.RAST.CDS.3858 or ERR2221213.contigs.RAST.CDS.1896) | -